O-Antigen nucleotide sugar biosynthesis - Radiobacillus deserti
KEGG pathway aqt00541
Organism: Radiobacillus deserti (Prokaryotes > Bacteria > Bacilli > Radiobacillus)
Derived from the reference map by orthology, which does not show that the pathway is active here.
Class: Metabolism > Glycan biosynthesis and metabolism

## UDP-ManNAcA biosynthesis, UDP-GlcNAc => UDP-ManNAcA (module M01014, complete in this genome)
1. UDP-N-acetyl-alpha-D-glucosamine <=> UDP-N-acetyl-D-mannosamine (R00420, EC 5.1.3.14). Catalysed by UDP-N-acetylglucosamine 2-epimerase (non-hydrolysing): FN924_16695.
2. UDP-N-acetyl-D-mannosamine => UDP-N-acetyl-D-mannosaminouronate. UDP-N-acetyl-D-mannosamine + 2 NAD+ + H2O <=> UDP-N-acetyl-D-mannosaminouronate + 2 NADH + 2 H+ (R03317, EC 1.1.1.336). Catalysed by UDP-N-acetyl-D-mannosaminuronic acid dehydrogenase: FN924_16315.

## Further reactions
* UDP-glucose => UDP-glucuronate. UDP-glucose + H2O + 2 NAD+ <=> UDP-glucuronate + 2 NADH + 2 H+ (R00286, EC 1.1.1.22). Catalysed by UDPglucose 6-dehydrogenase: FN924_15350.
* UDP-2,3-diacetamido-2,3-dideoxy-alpha-D-glucuronate <=> UDP-2,3-diacetamido-2,3-dideoxy-alpha-D-mannuronate (R09600, EC 5.1.3.23). Catalysed by UDP-GlcNAc3NAcA epimerase: FN924_03245.
* D-Glucose 1-phosphate <=> UDP-glucose. UTP + D-Glucose 1-phosphate <=> Diphosphate + UDP-glucose (R00289, EC 2.7.7.9). Catalysed by UTP--glucose-1-phosphate uridylyltransferase: galU (FN924_14370), galU (FN924_15535).
* N-Acetyl-alpha-D-glucosamine 1-phosphate => UDP-N-acetyl-alpha-D-glucosamine. UTP + N-Acetyl-alpha-D-glucosamine 1-phosphate <=> Diphosphate + UDP-N-acetyl-alpha-D-glucosamine (R00416, EC 2.7.7.23). Catalysed by bifunctional UDP-N-acetylglucosamine pyrophosphorylase / glucosamine-1-phosphate N-acetyltransferase: glmU (FN924_00345).

## Other genes on the map
* galE (FN924_17410): UDP-glucose 4-epimerase GalE [K01784; EC 5.1.3.2]
* FN924_03255: NAD-dependent epimerase/dehydratase family protein [K01784; EC 5.1.3.2]
* FN924_15345: SDR family NAD(P)-dependent oxidoreductase [K08679; EC 5.1.3.6]
* manA (FN924_18565): mannose-6-phosphate isomerase, class I [K01809; EC 5.3.1.8]

## Modules complete in this genome
* UDP-ManNAcA biosynthesis, UDP-GlcNAc => UDP-ManNAcA (M01014)
